beta-Alanine metabolism - Segatella oris
KEGG pathway poc00410
Organism: Segatella oris (Prokaryotes > Bacteria > Bacteroidota > Segatella)
The steps and any description are KEGG's general ones. This genome's genes are matched to them by orthology.
Class: Metabolism > Metabolism of other amino acids

Reactions
* beta-Alanine => Pantothenate. ATP + (R)-Pantoate + beta-Alanine <=> AMP + Diphosphate + Pantothenate (R02473, EC 6.3.2.1). Catalysed by pantoate--beta-alanine ligase: panC (NCTC13071_01712).
* L-Aspartate => beta-Alanine. L-Aspartate <=> beta-Alanine + CO2 (R00489, EC 4.1.1.11). Catalysed by aspartate 1-decarboxylase: panD (NCTC13071_01711).
